One subsystem of AGORA2 Lachnospiraceae nov ERR1022431, a genome-scale metabolic model of Lachnospiraceae nov ERR1022431, version 2.01: 5 reactions and 5 genes.
Reactions are grouped by the subsystem they have in other AGORA2 strains.

reaction | equation | compartment | EC | gene rule | PMID
Coproporphyrinogen Oxidase (O2 Required) | Coproporphyrinogen III + 2 proton + O2 → 2 Carbon dioxide + 2 Water + Protoporphyrinogen IX | cytoplasm | 1.3.3.3 | ERR1022431.contigs.RAST.CDS.2259 | -
glutamate-1-semialdehyde aminotransferase | L-Glutamate 1-semialdehyde ⇌ 5-Amino-4-oxopentanoate | cytoplasm | 5.4.3.8 | ERR1022431.contigs.RAST.CDS.3831 | -
Porphobilinogen Synthase | 2 5-Amino-4-oxopentanoate → 2 Water + proton + Porphobilinogen | cytoplasm | 4.2.1.24 | ERR1022431.contigs.RAST.CDS.3830 | -
Hydroxymethylbilane Synthase | Water + 4 Porphobilinogen → Hydroxymethylbilane + 4 Ammonium | cytoplasm | 2.5.1.61, 4.3.1.8 | ERR1022431.contigs.RAST.CDS.3828 | -
Uroporphyrinogen-Iii Synthase | Hydroxymethylbilane → Water + Uroporphyrinogen III | cytoplasm | 4.2.1.75 | ERR1022431.contigs.RAST.CDS.3829 | -

Genes: ERR1022431.contigs.RAST.CDS.2259, ERR1022431.contigs.RAST.CDS.3831, ERR1022431.contigs.RAST.CDS.3828, ERR1022431.contigs.RAST.CDS.3830, ERR1022431.contigs.RAST.CDS.3829

Subsystem: Heme synthesis